Redox Metabolism in Cryptosporangium aurantiacum DSM 46144
Subsystem of EMBL GEMs Cryptosporangium aurantiacum DSM 46144, a genome-scale metabolic model of Cryptosporangium aurantiacum DSM 46144. It holds 6 reactions and 6 genes.
The model file names no subsystems; reactions are grouped by the subsystem or pathway that their identifiers have in BiGG, VMH, KEGG or MetaCyc, so a group may be only a fragment of its pathway.

- Mycothiol (reduced) + Bimane => 2 H+ + Bimane conjugated mycothiol (mtb) in the cytosol. BMNMSHS, no gene assigned.
- ATP + L-Cysteine + 1D-myo-inositol 2-deoxy-D-glucopyranoside => AMP + 2 H+ + Diphosphate + Cys-1D-myo-inositol 2-deoxy-D-glucopyranoside in the cytosol. Cys-1D-myo-inositol 2-deoxy-D-glucopyranoside synthase, encoded by WP_073262727.1.
- Hydrogen peroxide + Methanol => Formaldehyde + 2 H2O in the cytosol. Peroxidase (multiple substrates) (EC 1.11.1.7), encoded by WP_084741682.1.
- Formaldehyde + H2O + NAD+ => Formate + 2 H+ + NADH in the cytosol. Aldehyde dehydrogenase  formaldehyde  NAD (EC 1.2.1.46), encoded by WP_073259646.1 or WP_073262338.1 or WP_084740346.1.
- ATP + CoA + Formate => AMP + Formyl-CoA + Diphosphate in the cytosol. FORMCOAL, no gene assigned.
- Formyl-CoA + H2O => CoA + Formate + H+ in the cytosol. Formyl coa hydrolase (EC 3.1.2.10), encoded by WP_073251723.1.